Organism: Schrenkiella parvula
Source: MapMan bin assignment (PLAZA 5.0)

Synthetase (1):
Sp1g37320

Bifunctional dehydrogenase and cyclohydrolase (3):
Sp3g10510, Sp4g21000, Sp6g00640

Synthetase (1):
Sp5g31870

Reductase (2):
Sp5g03210, Sp4g26240

Cycloligase (1):
Sp6g30930

MapMan bin: Coenzyme metabolism > tetrahydrofolate metabolism > tetrahydrofolate (THF) interconversions
Identifier: 7.5.7
Parent bin: Coenzyme metabolism > tetrahydrofolate metabolism
Child terms with annotated genes: Coenzyme metabolism > tetrahydrofolate metabolism > tetrahydrofolate (THF) interconversions > 10-formyl-THF synthetase (1); Coenzyme metabolism > tetrahydrofolate metabolism > tetrahydrofolate (THF) interconversions > bifunctional 5,10-methylene-THF dehydrogenase and 5,10-methenyl-THF cyclohydrolase (3); Coenzyme metabolism > tetrahydrofolate metabolism > tetrahydrofolate (THF) interconversions > 5,10-methenyl-THF synthetase (1); Coenzyme metabolism > tetrahydrofolate metabolism > tetrahydrofolate (THF) interconversions > 5,10-methylene-THF reductase (2); Coenzyme metabolism > tetrahydrofolate metabolism > tetrahydrofolate (THF) interconversions > 5-formyl-THF cycloligase (1)
